Solute transport > channel-mediated transport > MSL-type mechanosensitive ion channel activities > mechanosensitive ion channel *(MSL2/3)
Solanum tuberosum, MapMan bin assignment (Mercator4 v7, UniTato)

Identifier: 24.3.5.2
Parent bin: Solute transport > channel-mediated transport > MSL-type mechanosensitive ion channel activities

Genes assigned to this bin (2):
- Soltu.DM.04G030910
- Soltu.DM.11G003010
